Myo-inositol degradation into D-glucuronate in Niveomyces insectorum RCEF 264

Class: Polyol metabolism. Proteins placed by automatic annotation (unreviewed entries).

Sub-pathway: D-glucuronate from myo-inositol
Step 1 of 1: inositol oxygenase (EC 1.13.99.1). Genes: SPI_09328 (A0A167LWY4)
  myo-inositol + O2 = D-glucuronate + H2O + H(+) [RHEA:23696]
